MapMan bin: Lipid metabolism > fatty acid metabolism > acetyl-CoA generation
Species: Lotus japonicus
Database: MapMan bin assignment (MapMan store resource 543)
Identifier: 5.1.2
Parent bin: Lipid metabolism > fatty acid metabolism
Child terms with annotated genes: Lipid metabolism > fatty acid metabolism > acetyl-CoA generation > plastidial pyruvate kinase (5); Lipid metabolism > fatty acid metabolism > acetyl-CoA generation > plastidial pyruvate dehydrogenase complex (6); Lipid metabolism > fatty acid metabolism > acetyl-CoA generation > plastidial acetyl-CoA synthetase (1); Lipid metabolism > fatty acid metabolism > acetyl-CoA generation > malonyl-CoA decarboxylase (1)

Lipid metabolism > fatty acid metabolism > acetyl-CoA generation > plastidial pyruvate kinase (5):
lotjagi2g1v0137500 lotjagi2g1v0415900 lotjagi5g1v0193600 lotjagi5g1v0294300 lotjagi5g1v0319500

Lipid metabolism > fatty acid metabolism > acetyl-CoA generation > plastidial pyruvate dehydrogenase complex (6):
- lotjagi2g1v0278200
- lotjagi3g1v0403700
- lotjagi4g1v0335200
- lotjagi4g1v0360000
- lotjagi5g1v0279000
- lotjagi6g1v0310500

Lipid metabolism > fatty acid metabolism > acetyl-CoA generation > plastidial acetyl-CoA synthetase (1):
lotjagi1g1v0637400

Lipid metabolism > fatty acid metabolism > acetyl-CoA generation > malonyl-CoA decarboxylase (1):
- lotjagi6g1v0290300
